Organism: Sus scrofa
Source: Rat Genome Database Pathway Ontology annotations
Evidence codes: ISO sequence orthology

Genes annotated directly (4):
- CYP1A1 (cytochrome P450 family 1 subfamily A member 1): ISO PMID:26655108
- CYP1A2 (cytochrome P450 family 1 subfamily A member 2): ISO PMID:26655108
- CYP2C42 (cytochrome P450 family 2 subfamily C member 42): ISO PMID:26655108
- CYP2C49 (cytochrome P450 family 2 subfamily C member 49): ISO PMID:26655108

Pathway: warfarin pharmacokinetics pathway
The pathway of processing - absorption, distribution, metabolism or elimination - of warfarin. Warfarin is used as anticoagulant that antagonizes the vitamin K dependent clotting pathway. Genetic variations can result in changes in the availability of the drug.
Identifier: PW:0000730
Parent terms: is a warfarin drug pathway
